Isopentenyl diphosphate biosynthesis via DXP pathway in Stenotrophobium rhamnosiphilum

Class: Isoprenoid biosynthesis. Proteins placed by automatic annotation (unreviewed entries).

Sub-pathway: isopentenyl diphosphate from 1-deoxy-D-xylulose 5-phosphate
Step 1 of 6: 1-deoxy-D-xylulose-5-phosphate reductoisomerase (EC 1.1.1.267). Genes: dxr (CJD38_05745, A0A2T5MHW5)
  2-C-methyl-D-erythritol 4-phosphate + NADP(+) = 1-deoxy-D-xylulose 5-phosphate + NADPH + H(+) [RHEA:13717]
Step 2 of 6: 2-C-methyl-D-erythritol 4-phosphate cytidylyltransferase (EC 2.7.7.60). Genes: ispD (CJD38_05655, A0A2T5MHZ1)
  2-C-methyl-D-erythritol 4-phosphate + CTP + H(+) = 4-CDP-2-C-methyl-D-erythritol + diphosphate [RHEA:13429]
Step 3 of 6: 4-(cytidine 5'-diphospho)-2-C-methyl-D-erythritol kinase (EC 2.7.1.148). Genes: ispE (CJD38_01550, A0A2T5MJT4)
  4-CDP-2-C-methyl-D-erythritol + ATP = 4-CDP-2-C-methyl-D-erythritol 2-phosphate + ADP + H(+) [RHEA:18437]
Step 4 of 6: 2-C-methyl-D-erythritol 2,4-cyclodiphosphate synthase (EC 4.6.1.12). Genes: ispF (CJD38_05650, A0A2T5MHW4)
  4-CDP-2-C-methyl-D-erythritol 2-phosphate = 2-C-methyl-D-erythritol 2,4-cyclic diphosphate + CMP [RHEA:23864]
Step 5 of 6: (E)-4-hydroxy-3-methylbut-2-enyl-diphosphate synthase (flavodoxin) (EC 1.17.7.3). Genes: ispG (CJD38_06760, A0A2T5MIY7)
  (2E)-4-hydroxy-3-methylbut-2-enyl diphosphate + oxidized [flavodoxin] + H2O + 2 H(+) = 2-C-methyl-D-erythritol 2,4-cyclic diphosphate + reduced [flavodoxin] [RHEA:43604]
Step 6 of 6: 4-hydroxy-3-methylbut-2-enyl diphosphate reductase (EC 1.17.7.4). Genes: ispH (CJD38_06095, A0A2T5MI11)
  isopentenyl diphosphate + 2 oxidized [2Fe-2S]-[ferredoxin] + H2O = (2E)-4-hydroxy-3-methylbut-2-enyl diphosphate + 2 reduced [2Fe-2S]-[ferredoxin] + 2 H(+) [RHEA:24488]
  dimethylallyl diphosphate + 2 oxidized [2Fe-2S]-[ferredoxin] + H2O = (2E)-4-hydroxy-3-methylbut-2-enyl diphosphate + 2 reduced [2Fe-2S]-[ferredoxin] + 2 H(+) [RHEA:24825]
